External stimuli response > light > red/far red light > PHY-A translocation regulator (FHY1/FHL)
Setaria italica, MapMan bin assignment (PLAZA 5.0)

Identifier: 26.1.1.2
Parent bin: External stimuli response > light > red/far red light

Genes assigned to this bin (1):
- Seita.9G462000
